A KEGG organism pathway
Organism: Brenneria goodwinii (Prokaryotes > Bacteria > Enterobacteria > Brenneria)
Derived from the reference map by orthology, which does not show that the pathway is active here.
Only part of this genome's gene assignments is listed here.

[Interactions and regulation (reference wiring, genes placed by orthology)]
- Orthophosphate is linked to phoR (relation type not given).
- Magnesium cation is linked to AWC36_08495 [phoQ] (relation type not given).
- Polymyxin B is linked to AWC36_08495 [phoQ] (relation type not given).
- Potassium cation is linked to envZ (relation type not given).
- envZ activates ompR by phosphorylation.
- ompR induces expression of AWC36_09005 [ompF].
- D-Glucose 6-phosphate is linked to AWC36_10725 [uhpC]/AWC36_18140 [uhpC] (relation type not given).
- AWC36_10725 [uhpC]/AWC36_18140 [uhpC] activates AWC36_18135 [uhpB].
- L-Fucose is linked to AWC36_10720 [fusK] (relation type not given).
- D-Glucose is linked to AWC36_12515 [rcsC] (relation type not given).
- AWC36_12515 [rcsC] activates AWC36_12505 [rcsD] by phosphorylation.
- AWC36_00605 [barA] activates sirA by phosphorylation.
- Copper is linked to AWC36_10910 [cusS] (relation type not given).
- L-Noradrenaline/L-Adrenaline activates AWC36_18340 [qseC].
- Potassium cation activates AWC36_12000 [kdpD].
- Ubiquinone/Menaquinone/2-Demethylmenaquinone inhibits AWC36_16685 [arcB].
- Acetoacetate is linked to AWC36_12610 [atoS] (relation type not given).
- Nitrogen is linked to glnL (relation type not given).
- glnL activates glnG by phosphorylation.
- glnG induces expression of glnA.
- L-Noradrenaline/L-Adrenaline is linked to AWC36_18340 [qseC] (relation type not given).
- AWC36_18340 [qseC] indirectly activates AWC36_02030 [glrK].
- The complex of AWC36_09935 [cheA] + AWC36_11260 [tsr]/AWC36_16865 [tsr]/AWC36_09960 [trg] activates AWC36_09915 [cheB] by phosphorylation.
- AWC36_09915 [cheB] inhibits AWC36_11260 [tsr]/AWC36_16865 [tsr]/AWC36_09960 [trg] by demethylation.
- AWC36_09920 [cheR] activates AWC36_11260 [tsr]/AWC36_16865 [tsr]/AWC36_09960 [trg] by methylation.
- Fe-enterobactin is linked to AWC36_15875 [pfeS] (relation type not given).
- AWC36_15875 [pfeS] activates AWC36_15870 [pfeR] by phosphorylation.
- AWC36_15870 [pfeR] induces expression of AWC36_06050 [fepA] group (AWC36_06050 [fepA], AWC36_14910 [fepA], AWC36_14935 [fepA], AWC36_15895 [fepA], AWC36_22990 [fepA]).
- Fumarate is linked to AWC36_18945 [dcuS] (relation type not given).

[Genes]
- AWC36_04415: NAD-dependent malic enzyme [K00027; EC 1.1.1.38]
- AWC36_21315: fumarate reductase [K00244; EC 1.3.5.1]
- AWC36_22640: fumarate reductase [K00244; EC 1.3.5.1]
- AWC36_21310: fumarate reductase [K00245; EC 1.3.5.1]
- AWC36_22655: fumarate reductase [K00245; EC 1.3.5.1]
- AWC36_21305: succinate dehydrogenase subunit C [K00246]
- AWC36_22650: succinate dehydrogenase subunit C [K00246]
- AWC36_21300: succinate dehydrogenase subunit D [K00247]
- AWC36_22645: succinate dehydrogenase subunit D [K00247]
- AWC36_11880: cyd operon protein YbgT [K00424; EC 7.1.1.7]
- AWC36_11890: cytochrome d terminal oxidase subunit 1 [K00425; EC 7.1.1.7]
- AWC36_11885: cytochrome d ubiquinol oxidase subunit 2 [K00426; EC 7.1.1.7]
- AWC36_09920: chemotaxis protein CheR [K00575; EC 2.1.1.80]
- AWC36_04205: acetyl-CoA acetyltransferase [K00626; EC 2.3.1.9]
- AWC36_10205: acetyl-CoA acetyltransferase [K00626; EC 2.3.1.9]
- AWC36_12585: acetyl-CoA acetyltransferase [K00626; EC 2.3.1.9]
- AWC36_15980: sucrase [K00692; EC 2.4.1.10]
- AWC36_13455: bifunctional uridylyltransferase/uridylyl-removing protein [K00990; EC 2.7.7.59]
- AWC36_10225: branched-chain amino acid dehydrogenase [K01034; EC 2.8.3.8, 2.8.3.9]
- AWC36_12600: acetate CoA-transferase subunit alpha [K01034; EC 2.8.3.8, 2.8.3.9]
- AWC36_10220: succinyl-CoA--3-ketoacid-CoA transferase [K01035; EC 2.8.3.8, 2.8.3.9]
- AWC36_12595: acetate CoA-transferase [K01035; EC 2.8.3.8, 2.8.3.9]
- AWC36_05600: alkaline phosphatase [K01077; EC 3.1.3.1]
- AWC36_20590: alkaline phosphatase [K01077; EC 3.1.3.1]
- AWC36_06835: 1,3-beta-glucanase [K01179; EC 3.2.1.4]
- kdpF (AWC36_11980): potassium-transporting ATPase KdpF subunit [K01545]
- AWC36_11990: potassium-transporting ATPase subunit B [K01547; EC 7.2.2.6]
- AWC36_20030: UDP-N-acetyl glucosamine 2-epimerase [K01791; EC 5.1.3.14]
- glnA (AWC36_18220): glutamine synthetase [K01915; EC 6.3.1.2]
- AWC36_11640: polysaccharide export protein Wza [K01991]
- AWC36_13090: phosphate ABC transporter substrate-binding protein [K02040]
- AWC36_18445: phosphate ABC transporter substrate-binding protein [K02040]
- AWC36_01920: hypothetical protein [K02279]
- AWC36_01940: secretion system protein E [K02283; EC 7.4.2.8]
- AWC36_14770: pilus assembly protein CpaF [K02283; EC 7.4.2.8]
- dnaA (AWC36_18745): chromosomal replication initiator protein [K02313]
- fliA (AWC36_09685): RNA polymerase sigma factor FliA [K02405]
- wecC (AWC36_20035): UDP-N-acetyl-D-mannosamine dehydrogenase [K02472; EC 1.1.1.336]
- AWC36_09945: flagellar motor stator protein MotA [K02556]
- AWC36_00320: nif-specific transcriptional activator NifA [K02584]
- AWC36_07410: nif-specific transcriptional activator NifA [K02584]
- AWC36_09935: chemotaxis protein CheA [K03407; EC 2.7.13.3]
- AWC36_09915: chemotaxis response regulator protein-glutamate methylesterase [K03412; EC 3.1.1.61, 3.5.1.44]
- AWC36_01745: serine endoprotease [K04771; EC 3.4.21.107]
- AWC36_11260: chemotaxis protein [K05874]
- AWC36_16865: hypothetical protein [K05874]
- AWC36_09960: chemotaxis protein [K05876]
- AWC36_03300: hydrogenase 2 large subunit [K06281; EC 1.12.99.6]
- AWC36_03285: hydrogenase 2 small subunit [K06282; EC 1.12.99.6]
- AWC36_02930: fimbrial assembly protein [K07347]
- AWC36_11105: hypothetical protein [K07347]
- phoR (AWC36_13095): PAS domain-containing sensor histidine kinase [K07636; EC 2.7.13.3]
- AWC36_08495: sensor protein PhoQ [K07637; EC 2.7.13.3]
- envZ (AWC36_20690): osmolarity sensor protein [K07638; EC 2.7.13.3]
- AWC36_07075: sensor protein RstB [K07639; EC 2.7.13.3]
- cpxA (AWC36_17690): two-component sensor protein [K07640; EC 2.7.13.3]
- AWC36_02580: histidine kinase [K07642; EC 2.7.13.3]
- AWC36_10910: histidine kinase [K07644; EC 2.7.13.3]
- AWC36_18340: sensor protein QseC [K07645; EC 2.7.13.3]
- AWC36_12000: sensor protein KdpD [K07646; EC 2.7.13.3]
- AWC36_16685: aerobic respiration two-component sensor histidine kinase ArcB [K07648; EC 2.7.13.3]
- ompR (AWC36_20685): two-component system, OmpR family, phosphate regulon response regulator OmpR [K07659]
- AWC36_18135: histidine kinase [K07675; EC 2.7.13.3]
- AWC36_12505: tRNA(5-methylaminomethyl-2-thiouridylate) methyltransferase [K07676; EC 2.7.13.3]
- AWC36_12515: hybrid sensor histidine kinase/response regulator [K07677; EC 2.7.13.3]
- AWC36_00605: hybrid sensor histidine kinase/response regulator [K07678; EC 2.7.13.3]
- sirA (AWC36_10010): two-component system, NarL family, invasion response regulator UvrY [K07689]
- AWC36_18945: histidine kinase [K07701; EC 2.7.13.3]
- glnL (AWC36_18225): PAS domain-containing sensor histidine kinase [K07708; EC 2.7.13.3]
- AWC36_12610: PAS domain-containing sensor histidine kinase [K07710; EC 2.7.13.3]
- AWC36_02030: histidine kinase [K07711; EC 2.7.13.3]
- glnG (AWC36_18230): two-component system, NtrC family, nitrogen regulation response regulator GlnG [K07712]
- AWC36_10725: MFS transporter [K07783]
- AWC36_18140: transcriptional regulator [K07783]
- uhpT (AWC36_18145): antiporter [K07784]
- AWC36_11785: cation transporter [K07787]
- AWC36_02595: multidrug transporter [K07788]
- AWC36_13935: multidrug transporter [K07788]
- AWC36_02590: multidrug transporter [K07789]
- AWC36_13930: multidrug transporter [K07789]
- AWC36_10520: C4-dicarboxylate transporter [K07792]
- AWC36_06030: C4-dicarboxylate ABC transporter permease [K07793]
- AWC36_06025: hypothetical protein [K07794]
- AWC36_06020: ABC transporter substrate-binding protein [K07795]
- AWC36_11780: efflux transporter periplasmic adaptor subunit [K07798]
- AWC36_02600: efflux transporter periplasmic adaptor subunit [K07799]
- AWC36_13940: efflux transporter periplasmic adaptor subunit [K07799]
- AWC36_13865: UDP-4-amino-4-deoxy-L-arabinose-oxoglutarate aminotransferase [K07806; EC 2.6.1.87]
- AWC36_10950: hypothetical protein [K08177]
- AWC36_10955: hypothetical protein [K08177]
- AWC36_11695: formate dehydrogenase [K08348; EC 1.17.5.3]
- AWC36_11700: formate dehydrogenase [K08349]
- AWC36_11705: formate dehydrogenase [K08350]
- AWC36_10960: hypothetical protein [K08358]
- AWC36_17940: D-alanyl-D-alanine dipeptidase [K08641; EC 3.4.13.22]
- AWC36_09005: porin [K09476]
- AWC36_05585: amino acid transporter [K10001]
- AWC36_11195: ABC transporter [K10001]
- AWC36_12140: amino acid transporter [K10001]
- AWC36_11205: amino acid ABC transporter permease [K10002]
- AWC36_12150: amino acid ABC transporter permease [K10002]
- AWC36_11200: glutamate ABC transporter permease [K10003]
- AWC36_12145: amino acid ABC transporter permease [K10003]
- artP (AWC36_12155): arginine transporter ATP-binding subunit [K10004; EC 7.4.2.1]
- AWC36_20855: Crp/Fnr family transcriptional regulator [K10914]
- AWC36_06450: sodium:dicarboxylate symporter [K11103]
- AWC36_17825: C4-dicarboxylate transporter [K11103]
- AWC36_16620: hypothetical protein [K12340]
- AWC36_11630: tyrosine protein kinase [K16692; EC 2.7.10.3]
- AWC36_17800: multidrug transporter [K18324]
- AWC36_02585: transporter [K18326]
- AWC36_15875: hypothetical protein [K19609; EC 2.7.13.3]
- AWC36_15870: two-component system, OmpR family, response regulator PfeR [K19610]
- AWC36_06050: outer membrane receptor protein [K19611]
- AWC36_14910: outer membrane receptor protein [K19611]
- AWC36_14935: outer membrane receptor protein [K19611]
- AWC36_15895: hypothetical protein [K19611]
- AWC36_22990: outer membrane receptor protein [K19611]
- AWC36_10720: MASE1 sensor histidine kinase [K20263; EC 2.7.13.3]
- AWC36_14255: L-dehydroascorbate transporter large permease subunit [K21393]
- AWC36_15205: RNA polymerase subunit sigma-24 [K23514]
- AWC36_12650: carbon starvation protein A [K23676]
- AWC36_11635: protein tyrosine phosphatase [K25307; EC 3.1.3.48]

This pathway is Two-component system - Brenneria goodwinii.
KEGG pathway bgj02020
Class: Environmental Information Processing > Signal transduction
